L-valine biosynthesis in Schaalia dentiphila ATCC 17982

Class: Amino-acid biosynthesis. Proteins placed by automatic annotation (unreviewed entries).

Sub-pathway: L-valine from pyruvate
Step 1 of 4: acetolactate synthase (EC 2.2.1.6). Genes: ilvN (ACTODO_01625, A7BD88), ilvB (ACTODO_01626, A7BD89)
  2 pyruvate + H(+) = (2S)-2-acetolactate + CO2 [RHEA:25249]
Step 2 of 4: ketol-acid reductoisomerase (NADP(+)) (EC 1.1.1.86); ketol-acid reductoisomerase [NAD(P)(+)] (EC 1.1.1.383). Genes: ilvC (ACTODO_01624, A7BD87)
  (2R)-2,3-dihydroxy-3-methylbutanoate + NADP(+) = (2S)-2-acetolactate + NADPH + H(+) [RHEA:22068]
  (2R,3R)-2,3-dihydroxy-3-methylpentanoate + NADP(+) = (S)-2-ethyl-2-hydroxy-3-oxobutanoate + NADPH + H(+) [RHEA:13493]
Step 3 of 4: dihydroxy-acid dehydratase (EC 4.2.1.9). Genes: ilvD (ACTODO_01905, A7BE04)
  (2R)-2,3-dihydroxy-3-methylbutanoate = 3-methyl-2-oxobutanoate + H2O [RHEA:24809]
  (2R,3R)-2,3-dihydroxy-3-methylpentanoate = (S)-3-methyl-2-oxopentanoate + H2O [RHEA:27694]
Step 4 of 4: branched-chain-amino-acid transaminase (EC 2.6.1.42). Genes: ilvE (ACTODO_01915, A7BE14)
  L-isoleucine + 2-oxoglutarate = (S)-3-methyl-2-oxopentanoate + L-glutamate [RHEA:24801]
  L-valine + 2-oxoglutarate = 3-methyl-2-oxobutanoate + L-glutamate [RHEA:24813]
  L-leucine + 2-oxoglutarate = 4-methyl-2-oxopentanoate + L-glutamate [RHEA:18321]
